Organism: Davidia involucrata
Source: MapMan bin assignment (PLAZA 5.0)

Genes assigned to this bin (1):
- Dinv38021

MapMan bin: Protein biosynthesis > organelle machinery > plastidial ribosome > small ribosomal subunit proteome > component psRPS17
Identifier: 17.7.2.2.17
Parent bin: Protein biosynthesis > organelle machinery > plastidial ribosome > small ribosomal subunit proteome
